AMP biosynthesis via salvage pathway in Rhodanobacter spathiphylli B39

Class: Purine metabolism. Proteins placed by automatic annotation (unreviewed entries).

Sub-pathway: AMP from ADP
Step 1 of 1: adenylate kinase (EC 2.7.4.3). Genes: adk (UU7_06473, I4W391)
  AMP + ATP = 2 ADP [RHEA:12973]

Sub-pathway: AMP from adenine
Step 1 of 1: adenine phosphoribosyltransferase (EC 2.4.2.7). Genes: apt (UU7_11542, I4VYP3)
  AMP + diphosphate = 5-phospho-alpha-D-ribose 1-diphosphate + adenine [RHEA:16609]
